Nitrate reduction (denitrification) in Orrella dioscoreae

Class: Nitrogen metabolism. Proteins placed by automatic annotation (unreviewed entries).

Sub-pathway: dinitrogen from nitrate
Step 2 of 4: nitrite reductase (NO-forming) (EC 1.7.2.1). Genes: ODI_R3332 (A0A1C3K3X3)
  nitric oxide + Fe(III)-[cytochrome c] + H2O = Fe(II)-[cytochrome c] + nitrite + 2 H(+) [RHEA:15233]
